Pathway: Nicotinate and nicotinamide metabolism - Ectobacillus sp. JY-23
KEGG pathway ecto00760
Organism: Ectobacillus sp. JY-23 (Prokaryotes > Bacteria > Bacilli > Ectobacillus)
Genes are placed on KEGG's reference pathway by orthology. The organism may not use every step.
Class: Metabolism > Metabolism of cofactors and vitamins

## NAD biosynthesis, aspartate => quinolinate => NAD (module M00115, complete in this genome)
1) L-Aspartate => Iminoaspartate. L-Aspartate + Oxygen <=> Iminoaspartate + Hydrogen peroxide (R00481, EC 1.4.3.16). Catalysed by L-aspartate oxidase: nadB (MUG87_08615).
2) Iminoaspartate => Quinolinate. Quinolinate + 2 H2O + Orthophosphate <=> Iminoaspartate + Glycerone phosphate (R04292, EC 2.5.1.72). Catalysed by quinolinate synthase: nadA (MUG87_08605).
3) Quinolinate => Nicotinate D-ribonucleotide. Nicotinate D-ribonucleotide + Diphosphate + CO2 <=> Quinolinate + 5-Phospho-alpha-D-ribose 1-diphosphate (R03348, EC 2.4.2.19). Catalysed by nicotinate-nucleotide pyrophosphorylase (carboxylating): nadC (MUG87_08610).
4) Nicotinate D-ribonucleotide <=> Deamino-NAD+. ATP + Nicotinate D-ribonucleotide <=> Diphosphate + Deamino-NAD+ (R03005, EC 2.7.7.18). Catalysed by nicotinate-nucleotide adenylyltransferase: MUG87_08210, nadD (MUG87_19370).
5) Deamino-NAD+ => NAD+. ATP + Deamino-NAD+ + Ammonia <=> AMP + Diphosphate + NAD+ (R00189, EC 6.3.1.5). Catalysed by NAD+ synthase: nadE (MUG87_13965).

## Further reactions
- Nicotinate D-ribonucleotide <=> Nicotinate. Nicotinate D-ribonucleotide + Diphosphate + ADP + Orthophosphate <=> Nicotinate + 5-Phospho-alpha-D-ribose 1-diphosphate + ATP + H2O + H+ (R01724, EC 6.3.4.21). Catalysed by nicotinate phosphoribosyltransferase: MUG87_09680, MUG87_19365.
- Nicotinate D-ribonucleotide => Nicotinate D-ribonucleoside. Nicotinate D-ribonucleotide + H2O <=> Nicotinate D-ribonucleoside + Orthophosphate (R03346, EC 3.1.3.5). Catalysed by 5'-nucleotidase: MUG87_07145.
- Nicotinate D-ribonucleoside <=> Nicotinate. Nicotinate D-ribonucleoside + Orthophosphate <=> Nicotinate + alpha-D-Ribose 1-phosphate + H+ (R02295, EC 2.4.2.1). Catalysed by purine-nucleoside phosphorylase: MUG87_07080; purine-nucleoside phosphorylase: deoD (MUG87_05210), deoD (MUG87_16990).
- Nicotinamide D-ribonucleotide <=> NAD+. ATP + Nicotinamide D-ribonucleotide <=> Diphosphate + NAD+ (R00137, EC 2.7.7.18). Catalysed by nicotinate-nucleotide adenylyltransferase: MUG87_08210, nadD.
- NAD+ => NADP+. ATP + NAD+ <=> ADP + NADP+ (R00104, EC 2.7.1.23). Catalysed by NAD+ kinase: MUG87_09540, MUG87_17240.
- NAD+ => Nicotinamide. NAD+ + Histone N6-acetyl-L-lysine + H2O <=> Nicotinamide + Histone-L-lysine + O-Acetyl-ADP-ribose + H+ (R10633, EC 2.3.1.286). Catalysed by NAD-dependent protein deacetylase/lipoamidase: MUG87_00040.
- NAD+ => Nicotinamide. NAD+ + Protein N6-acetyl-L-lysine + H2O <=> Nicotinamide + Protein lysine + O-Acetyl-ADP-ribose + H+ (R10634, EC 2.3.1.286). Catalysed by NAD-dependent protein deacetylase/lipoamidase: MUG87_00040.
- Nicotinamide D-ribonucleotide => Nicotinamide-beta-riboside. Nicotinamide D-ribonucleotide + H2O <=> Nicotinamide-beta-riboside + Orthophosphate (R02323, EC 3.1.3.5). Catalysed by 5'-nucleotidase: MUG87_07145.
- Nicotinamide-beta-riboside <=> Nicotinamide. Nicotinamide-beta-riboside + Orthophosphate <=> Nicotinamide + alpha-D-Ribose 1-phosphate (R02294, EC 2.4.2.1). Catalysed by purine-nucleoside phosphorylase: MUG87_07080; purine-nucleoside phosphorylase: deoD.

## Modules complete in this genome
- NAD biosynthesis, aspartate => quinolinate => NAD (M00115)
